Biotin metabolism in Hydrogenobaculum sp. Y04AAS1
Subsystem of KBase model GCF_000020785.1, a genome-scale metabolic model of Hydrogenobaculum sp. Y04AAS1. It holds 4 reactions and 4 genes.
The model file names no subsystems; reactions are grouped by the subsystem or pathway that their identifiers have in BiGG, VMH, KEGG or MetaCyc, so a group may be only a fragment of its pathway.

1. 6-Carboxyhyxanoate:CoA ligase (AMP-forming), EC 6.2.1.14
   ATP + CoA + Pimelate → PPi + AMP + H+ + Pimeloyl-CoA  (cytosol)
   Genes: HY04AAS1_RS04095

2. 6-Carboxyhexanoyl-CoA:L-alanine C-carboxyhexanoyltransferase (decarboxylating), EC 2.3.1.47
   L-Alanine + H+ + Pimeloyl-CoA → CoA + CO2 + 8-Amino-7-oxononanoate  (cytosol)
   Genes: HY04AAS1_RS02710

3. S-Adenosyl-L-methionine:8-amino-7-oxononanoate aminotransferase, EC 2.6.1.62
   S-Adenosyl-L-methionine + 8-Amino-7-oxononanoate ⇌ 7-8-Diaminononanoate + S-Adenosyl-4-methylthio-2-oxobutanoate  (cytosol)
   Genes: HY04AAS1_RS02505

4. 7,8-Diaminononanoate:carbon-dioxide cyclo-ligase, EC 6.3.3.3
   ATP + CO2 + 7-8-Diaminononanoate → ADP + Phosphate + 3 H+ + Dethiobiotin  (cytosol)
   Genes: HY04AAS1_RS02615